L-lysine biosynthesis via DAP pathway in Rickettsia felis str. Pedreira

Class: Amino-acid biosynthesis. Proteins placed by automatic annotation (unreviewed entries).

Sub-pathway: (S)-tetrahydrodipicolinate from L-aspartate
Step 1 of 4: aspartate kinase (EC 2.7.2.4). Genes: RFEPED_1184 (A0A0F3MSZ5)
  L-aspartate + ATP = 4-phospho-L-aspartate + ADP [RHEA:23776]
Step 2 of 4: aspartate-semialdehyde dehydrogenase (EC 1.2.1.11). Genes: asd (RFEPED_0334, A0A0F3MQA5)
  L-aspartate 4-semialdehyde + phosphate + NADP(+) = 4-phospho-L-aspartate + NADPH + H(+) [RHEA:24284]
Step 3 of 4: 4-hydroxy-tetrahydrodipicolinate synthase (EC 4.3.3.7). Genes: dapA (RFEPED_0145, A0A0F3MPS8)
  L-aspartate 4-semialdehyde + pyruvate = (2S,4S)-4-hydroxy-2,3,4,5-tetrahydrodipicolinate + H2O + H(+) [RHEA:34171]
Step 4 of 4: 4-hydroxy-tetrahydrodipicolinate reductase (EC 1.17.1.8). Genes: dapB (RFEPED_1263, A0A0F3MWC4)
  (S)-2,3,4,5-tetrahydrodipicolinate + NAD(+) + H2O = (2S,4S)-4-hydroxy-2,3,4,5-tetrahydrodipicolinate + NADH + H(+) [RHEA:35323]
  (S)-2,3,4,5-tetrahydrodipicolinate + NADP(+) + H2O = (2S,4S)-4-hydroxy-2,3,4,5-tetrahydrodipicolinate + NADPH + H(+) [RHEA:35331]

Sub-pathway: LL-2,6-diaminopimelate from (S)-tetrahydrodipicolinate (succinylase route)
Step 1 of 3: 2,3,4,5-tetrahydropyridine-2,6-dicarboxylate N-succinyltransferase (EC 2.3.1.117). Genes: dapD (RFEPED_1341, A0A0F3MTE2)
  (S)-2,3,4,5-tetrahydrodipicolinate + succinyl-CoA + H2O = (S)-2-succinylamino-6-oxoheptanedioate + CoA [RHEA:17325]
Step 3 of 3: succinyl-diaminopimelate desuccinylase (EC 3.5.1.18). Genes: dapE (RFEPED_0970, A0A0F3MT35)
  N-succinyl-(2S,6S)-2,6-diaminopimelate + H2O = (2S,6S)-2,6-diaminopimelate + succinate [RHEA:22608]

Sub-pathway: DL-2,6-diaminopimelate from LL-2,6-diaminopimelate
Step 1 of 1: diaminopimelate epimerase (EC 5.1.1.7). Genes: dapF (RFEPED_0164, A0A0F3MQS6)
  (2S,6S)-2,6-diaminopimelate = meso-2,6-diaminopimelate [RHEA:15393]
